Organism: Serendipita indica DSM 11827. Proteins placed by automatic annotation (unreviewed entries).

Other members. Genes: PIIN_05047 (G4TIH2)

Pathway: 7,8-dihydroneopterin triphosphate biosynthesis (cofactor biosynthesis) in Serendipita indica DSM 11827.
